Organism: Hoylesella oralis ATCC 33269. Proteins placed by automatic annotation (unreviewed entries).

Other members. Genes: lspA (HMPREF0663_12068, E7RS00)

Pathway: lipoprotein biosynthesis (signal peptide cleavage) (protein modification) in Hoylesella oralis ATCC 33269.
